Organism: Lotus japonicus
Source: PlantRegMap
Method: promoter motif matches that lie in conserved elements or pass the FunTFBS conservation filter

Targets with a functional binding site (FunTFBS) (51):
Lj0g3v0016899, Lj0g3v0017199, Lj0g3v0139979, Lj0g3v0162829, Lj0g3v0164779, Lj0g3v0164789, Lj0g3v0191359, Lj0g3v0192039, Lj0g3v0235389, Lj0g3v0258519, Lj0g3v0280569, Lj0g3v0283449, Lj0g3v0285229, Lj0g3v0291799, Lj0g3v0308159, Lj0g3v0317809, Lj0g3v0329369, Lj0g3v0351909, Lj0g3v0354259, Lj1g3v0569180, Lj1g3v1074620, Lj1g3v2372350, Lj1g3v3596010, Lj1g3v3690440, Lj1g3v4578510,
Lj1g3v5035000, Lj2g3v0308710, Lj2g3v0704820, Lj2g3v1014300, Lj2g3v2510050, Lj3g3v1581520, Lj3g3v2443320, Lj3g3v2658850, Lj3g3v2658860, Lj3g3v2809060, Lj3g3v2921090, Lj4g3v0335800, Lj4g3v0854340, Lj4g3v1085090, Lj4g3v1154240, Lj4g3v1877040, Lj4g3v1893260, Lj5g3v0659410, Lj5g3v0804090, Lj5g3v0962510, Lj5g3v1264010, Lj5g3v1668320, Lj5g3v2067220, Lj6g3v0485170, Lj6g3v0896460,
Lj6g3v0896470

Targets with a motif in a conserved element (192):
Lj0g3v0352159, Lj0g3v0059379, Lj0g3v0059389, Lj0g3v0232299, Lj0g3v0296369, Lj0g3v0363259, Lj3g3v2768250, Lj0g3v0357619, Lj0g3v0062889, Lj3g3v0548300, Lj0g3v0338659, Lj0g3v0320149, Lj0g3v0333509, Lj0g3v0299169, Lj0g3v0113129, Lj0g3v0324109, Lj1g3v1290560, Lj1g3v4579530, Lj0g3v0317259, Lj5g3v2237570, Lj0g3v0356019, Lj0g3v0317579, Lj6g3v0623100, Lj4g3v0643980, Lj0g3v0106729,
Lj1g3v3444140, Lj0g3v0331129, Lj1g3v1019020, Lj0g3v0232309, Lj2g3v1649160, Lj0g3v0358989, Lj0g3v0303299, Lj0g3v0303049, Lj0g3v0344379, Lj1g3v2837040, Lj0g3v0296359, Lj0g3v0340639, Lj3g3v2318280, Lj2g3v1020070, Lj0g3v0356949, Lj1g3v2894990, Lj0g3v0359419, Lj4g3v3071640, Lj0g3v0012659, Lj0g3v0341249, Lj0g3v0309129, Lj1g3v0897620, Lj1g3v0128860, Lj5g3v1533460, Lj0g3v0336239,
Lj1g3v1525900, Lj0g3v0336719, Lj0g3v0337919, Lj0g3v0291839, Lj0g3v0309139, Lj0g3v0290339, Lj0g3v0356309, Lj1g3v1788290, Lj0g3v0336219, Lj0g3v0264009, Lj0g3v0351679, Lj0g3v0300449, Lj0g3v0349649, Lj0g3v0191869, Lj0g3v0347379, Lj3g3v2823270, Lj0g3v0303359, Lj2g3v1003570, Lj0g3v0364149, Lj0g3v0349419, Lj0g3v0340629, Lj0g3v0333419, Lj0g3v0324559, Lj6g3v0919960, Lj0g3v0298459,
Lj1g3v1019000, Lj0g3v0357379, Lj0g3v0303559, Lj0g3v0306549, Lj0g3v0297419, Lj3g3v2746110, Lj0g3v0309089, Lj0g3v0015789, Lj0g3v0121909, Lj0g3v0341519, Lj0g3v0364049, Lj0g3v0339409, Lj1g3v0130130, Lj0g3v0334809, Lj0g3v0339459, Lj0g3v0295049, Lj0g3v0116939, Lj5g3v1674130, Lj3g3v2874710, Lj0g3v0194939, Lj3g3v1983440, Lj0g3v0113149, Lj4g3v1512580, Lj6g3v0528480, Lj3g3v2664200,
Lj1g3v4917500, Lj3g3v2437590, Lj0g3v0334819, Lj3g3v3243170, Lj4g3v1140680, Lj0g3v0241909, Lj0g3v0321229, Lj5g3v1206600, Lj0g3v0353579, Lj0g3v0354049, Lj4g3v2023920, Lj2g3v2926340, Lj2g3v0179290, Lj0g3v0329989, Lj0g3v0236739, Lj0g3v0325379, Lj2g3v1659470, Lj0g3v0008449, Lj0g3v0335669, Lj0g3v0303749, Lj0g3v0297389, Lj0g3v0291289, Lj1g3v1374570, Lj1g3v2626130, Lj0g3v0333479,
Lj0g3v0291319, Lj0g3v0191849, Lj1g3v0987680, Lj0g3v0087009, Lj0g3v0297209, Lj1g3v4999530, Lj0g3v0341389, Lj4g3v2023950, Lj5g3v2029550, Lj2g3v1647790, Lj5g3v1381550, Lj0g3v0349319, Lj0g3v0296629, Lj0g3v0037769, Lj1g3v0900940, Lj0g3v0349309, Lj1g3v1625450, Lj0g3v0317269, Lj0g3v0291809, Lj0g3v0340409, Lj4g3v1411040, Lj0g3v0113819, Lj0g3v0349389, Lj0g3v0306249, Lj1g3v4790730,
Lj6g3v1018470, Lj0g3v0293699, Lj1g3v2626120, Lj2g3v2303770, Lj0g3v0200929, Lj0g3v0127459, Lj0g3v0323989, Lj0g3v0337219, Lj0g3v0357129, Lj0g3v0355949, Lj0g3v0330369, Lj0g3v0315839, Lj0g3v0063959, Lj5g3v0975570, Lj0g3v0319349, Lj0g3v0330869, Lj0g3v0363099, Lj0g3v0071749, Lj0g3v0342579, Lj1g3v2626140, Lj0g3v0326379, Lj4g3v2754390, Lj0g3v0360399, Lj0g3v0359429, Lj3g3v2318270,
Lj0g3v0316769, Lj0g3v0298629, Lj0g3v0331249, Lj0g3v0289569, Lj6g3v2017410, Lj0g3v0197699, Lj0g3v0315619, Lj0g3v0349379, Lj0g3v0336839, Lj1g3v3053810, Lj2g3v2724460, Lj5g3v1914170, Lj0g3v0296739, Lj0g3v0198629, Lj0g3v0293889, Lj0g3v0338739, Lj0g3v0327949

Regulon: Lj4g3v1223630 targets
